IMP biosynthesis via de novo pathway in Solemya pervernicosa gill symbiont

Class: Purine metabolism. Proteins placed by automatic annotation (unreviewed entries).

Sub-pathway: IMP from 5-formamido-1-(5-phospho-D-ribosyl)imidazole-4-carboxamide
Step 1 of 1: IMP cyclohydrolase (EC 3.5.4.10); phosphoribosylaminoimidazolecarboxamide formyltransferase (EC 2.1.2.3). Genes: purH (BOW53_03455, A0A1T2L8Y7)
  IMP + H2O = 5-formamido-1-(5-phospho-D-ribosyl)imidazole-4-carboxamide [RHEA:18445]
  (6R)-10-formyltetrahydrofolate + 5-amino-1-(5-phospho-beta-D-ribosyl)imidazole-4-carboxamide = 5-formamido-1-(5-phospho-D-ribosyl)imidazole-4-carboxamide + (6S)-5,6,7,8-tetrahydrofolate [RHEA:22192]

Sub-pathway: N(1)-(5-phospho-D-ribosyl)glycinamide from 5-phospho-alpha-D-ribose 1-diphosphate
Step 1 of 2: amidophosphoribosyltransferase (EC 2.4.2.14). Genes: purF (BOW53_06300, A0A1T2L7A5)
  5-phospho-beta-D-ribosylamine + L-glutamate + diphosphate = 5-phospho-alpha-D-ribose 1-diphosphate + L-glutamine + H2O [RHEA:14905]
Step 2 of 2: phosphoribosylamine--glycine ligase (EC 6.3.4.13). Genes: purD (BOW53_03465, A0A1T2L931)
  5-phospho-beta-D-ribosylamine + glycine + ATP = N(1)-(5-phospho-beta-D-ribosyl)glycinamide + ADP + phosphate + H(+) [RHEA:17453]

Sub-pathway: N(2)-formyl-N(1)-(5-phospho-D-ribosyl)glycinamide from N(1)-(5-phospho-D-ribosyl)glycinamide (10-formyl THF route)
Step 1 of 1: phosphoribosylglycinamide formyltransferase 1 (EC 2.1.2.2). Genes: purN (BOW53_03835, A0A1T2L8E7)
  N(1)-(5-phospho-beta-D-ribosyl)glycinamide + (6R)-10-formyltetrahydrofolate = N(2)-formyl-N(1)-(5-phospho-beta-D-ribosyl)glycinamide + (6S)-5,6,7,8-tetrahydrofolate + H(+) [RHEA:15053]

Sub-pathway: N(2)-formyl-N(1)-(5-phospho-D-ribosyl)glycinamide from N(1)-(5-phospho-D-ribosyl)glycinamide (formate route)
Step 1 of 1: phosphoribosylglycinamide formyltransferase 2 (EC 6.3.1.21). Genes: purT (BOW53_05720, A0A1T2L7I4)
  N(1)-(5-phospho-beta-D-ribosyl)glycinamide + formate + ATP = N(2)-formyl-N(1)-(5-phospho-beta-D-ribosyl)glycinamide + ADP + phosphate + H(+) [RHEA:24829]

Sub-pathway: 5-amino-1-(5-phospho-D-ribosyl)imidazole from N(2)-formyl-N(1)-(5-phospho-D-ribosyl)glycinamide
Step 1 of 2: phosphoribosylformylglycinamidine synthase (EC 6.3.5.3). Genes: purL (BOW53_08960, A0A1T2L4W3)
  N(2)-formyl-N(1)-(5-phospho-beta-D-ribosyl)glycinamide + L-glutamine + ATP + H2O = 2-formamido-N(1)-(5-O-phospho-beta-D-ribosyl)acetamidine + L-glutamate + ADP + phosphate + H(+) [RHEA:17129]
Step 2 of 2: phosphoribosylformylglycinamidine cyclo-ligase (EC 6.3.3.1). Genes: purM (BOW53_03840, A0A1T2L8E3)
  2-formamido-N(1)-(5-O-phospho-beta-D-ribosyl)acetamidine + ATP = 5-amino-1-(5-phospho-beta-D-ribosyl)imidazole + ADP + phosphate + H(+) [RHEA:23032]

Sub-pathway: 5-amino-1-(5-phospho-D-ribosyl)imidazole-4-carboxylate from 5-amino-1-(5-phospho-D-ribosyl)imidazole (N5-CAIR route)
Step 2 of 2: 5-(carboxyamino)imidazole ribonucleotide mutase (EC 5.4.99.18). Genes: purE (BOW53_04525, A0A1T2L859)
  5-carboxyamino-1-(5-phospho-D-ribosyl)imidazole + H(+) = 5-amino-1-(5-phospho-D-ribosyl)imidazole-4-carboxylate [RHEA:13193]

Sub-pathway: 5-amino-1-(5-phospho-D-ribosyl)imidazole-4-carboxamide from 5-amino-1-(5-phospho-D-ribosyl)imidazole-4-carboxylate
Step 1 of 2: phosphoribosylaminoimidazolesuccinocarboxamide synthase (EC 6.3.2.6). Genes: purC (BOW53_08185, A0A1T2L5G6)
  5-amino-1-(5-phospho-D-ribosyl)imidazole-4-carboxylate + L-aspartate + ATP = (2S)-2-[5-amino-1-(5-phospho-beta-D-ribosyl)imidazole-4-carboxamido]succinate + ADP + phosphate + 2 H(+) [RHEA:22628]
Step 2 of 2: adenylosuccinate lyase (EC 4.3.2.2). Genes: BOW53_11555 (A0A1T2L2Z3)
  (2S)-2-[5-amino-1-(5-phospho-beta-D-ribosyl)imidazole-4-carboxamido]succinate = 5-amino-1-(5-phospho-beta-D-ribosyl)imidazole-4-carboxamide + fumarate [RHEA:23920]
  N(6)-(1,2-dicarboxyethyl)-AMP = fumarate + AMP [RHEA:16853]
